Pyridoxal 5'-phosphate biosynthesis in Kocuria subflava

Class: Cofactor biosynthesis. Proteins placed by automatic annotation (unreviewed entries).

Member: pyridoxal 5'-phosphate synthase (glutamine hydrolyzing) (EC 4.3.3.6). Genes: pdxS (GTW58_09370, A0A846U0X9)
  aldehydo-D-ribose 5-phosphate + D-glyceraldehyde 3-phosphate + L-glutamine = pyridoxal 5'-phosphate + L-glutamate + phosphate + 3 H2O + H(+) [RHEA:31507]
Member: pyridoxal 5'-phosphate synthase (glutamine hydrolyzing) (EC 4.3.3.6); glutaminase (EC 3.5.1.2). Genes: pdxT (GTW58_09365, A0A846TWW0)
  aldehydo-D-ribose 5-phosphate + D-glyceraldehyde 3-phosphate + L-glutamine = pyridoxal 5'-phosphate + L-glutamate + phosphate + 3 H2O + H(+) [RHEA:31507]
  L-glutamine + H2O = L-glutamate + NH4(+) [RHEA:15889]
